A KEGG organism pathway
Organism: Electrophorus electricus (electric eel) (Eukaryotes > Animals > Fishes > Gymnotiformes)
Projected from a reference pathway through KEGG orthologs, so not all of it need apply to this organism.

[Genes]
  dhfr (113583519): dihydrofolate reductase [K00287; EC 1.5.1.3]
  zgc:153031 (113592088): dihydrofolate reductase-like [K00287; EC 1.5.1.3]
  mthfd1a (113570496): C-1-tetrahydrofolate synthase, cytoplasmic-like isoform X1 [K00288; EC 1.5.1.5, 3.5.4.9, 6.3.4.3]
  mthfd1b (113579870): C-1-tetrahydrofolate synthase, cytoplasmic-like [K00288; EC 1.5.1.5, 3.5.4.9, 6.3.4.3]
  bhmt (113573779): betaine--homocysteine S-methyltransferase 1 [K00544; EC 2.1.1.5]
  zgc:172121 (113579547): homocysteine S-methyltransferase 1-like [K00547; EC 2.1.1.10]
  mtr (113590684): LOW QUALITY PROTEIN: methionine synthase [K00548; EC 2.1.1.13]
  tyms (113579309): thymidylate synthase [K00560; EC 2.1.1.45]
  shmt2 (113578000): serine hydroxymethyltransferase, mitochondrial isoform X1 [K00600; EC 2.1.2.1]
  shmt1 (113584955): serine hydroxymethyltransferase, cytosolic isoform X1 [K00600; EC 2.1.2.1]
  fpgs (113591313): folylpolyglutamate synthase, mitochondrial isoform X1 [K01930; EC 6.3.2.17]
  mthfs (113573936): 5-formyltetrahydrofolate cyclo-ligase-like [K01934; EC 6.3.3.2]
  abcc1 (113580890): multidrug resistance-associated protein 1 isoform X1 [K05665; EC 7.6.2.3]
  113580891: LOW QUALITY PROTEIN: multidrug resistance-associated protein 1-like [K05665; EC 7.6.2.3]
  abcc6a (113582775): multidrug resistance-associated protein 1-like [K05665; EC 7.6.2.3]
  113590658: LOW QUALITY PROTEIN: canalicular multispecific organic anion transporter 1-like [K05666]
  113590662: canalicular multispecific organic anion transporter 1-like [K05666]
  abcc3 (113570917): canalicular multispecific organic anion transporter 2 isoform X1 [K05667]
  wu:fb13g09 (113575583): multidrug resistance-associated protein 5-like isoform X1 [K05668]
  abcc5 (113592034): multidrug resistance-associated protein 5 [K05668]
  abcc4 (113579591): multidrug resistance-associated protein 4 isoform X1 [K05673]
  abcg2b (113580920): ATP-binding cassette sub-family G member 2-like [K05681]
  abcg2c (113585576): ATP-binding cassette sub-family G member 2-like [K05681]
  abcg2a (113589315): ATP-binding cassette sub-family G member 2 [K05681]
  rtbdn (113568288): riboflavin-binding protein-like [K13649]
  folr (113581593): folate receptor gamma-like [K13649]
  slco2b1 (113582903): solute carrier organic anion transporter family member 2B1-like isoform X1 [K14352]
  slc19a1 (113583704): folate transporter 1 [K14609]
  zgc:174356 (113574157): proton-coupled folate transporter-like [K14613]
  slc46a1 (113589409): proton-coupled folate transporter [K14613]
  mthfr (113578182): methylenetetrahydrofolate reductase isoform X1 [K25004; EC 1.5.1.53]

The pathway described above: Folate transport and metabolism - Electrophorus electricus (electric eel)
KEGG pathway eee04981
Class: Organismal Systems > Digestive system
